A KEGG organism pathway
Organism: Macaca thibetana thibetana (Pere David's macaque) (Eukaryotes > Animals > Mammals > Primates)
The steps and any description are KEGG's general ones. This genome's genes are matched to them by orthology.

## Interactions and regulation (reference wiring, genes placed by orthology)
- VAMP1/VAMP2/VAMP3 activates the complex of SNAP23 + STX1A group (STX1A, STX2, STX3, STX1B, STX4).
- VAMP4 activates the complex of SNAP23 + STX1A group.
- VAMP4 activates the complex of STX16 + STX6 + VTI1B group (VTI1B, VTI1A, 126931603 [VTI1], 126955686 [VTI1]).
- YKT6/126953429 [YKT6] activates the complex of VTI1B group + STX8 + STX7.
- BET1L/BET1/126951638 [BET1] activates the complex of SEC22B + GOSR2 + STX5.
- SEC22B activates the complex of BNIP1 + USE1 + STX18.

## Genes
- STX1A (126950389): syntaxin-1A isoform X1 [K04560]
- STX2 (126930549): syntaxin-2 isoform X1 [K08486]
- STX3 (126935498): syntaxin-3 isoform X1 [K08486]
- STX1B (126944239): syntaxin-1B isoform X1 [K08486]
- STX19 (126947882): syntaxin-19 [K08487]
- STX11 (126952600): syntaxin-11 [K08487]
- STX7 (126952887): syntaxin-7 [K08488]
- STX16 (126929366): syntaxin-16 isoform X1 [K08489]
- STX5 (126935487): syntaxin-5 isoform X1 [K08490]
- STX17 (126937783): syntaxin-17 [K08491]
- STX18 (126955512): syntaxin-18 isoform X1 [K08492]
- 126931603: LOW QUALITY PROTEIN: vesicle transport through interaction with t-SNAREs homolog 1B-like [K08493]
- 126955686: vesicle transport through interaction with t-SNAREs homolog 1B-like [K08493]
- VTI1B (126958660): vesicle transport through interaction with t-SNAREs homolog 1B isoform X1 [K08493]
- VTI1A (126962835): vesicle transport through interaction with t-SNAREs homolog 1A isoform X1 [K08493]
- GOSR1 (126939000): Golgi SNAP receptor complex member 1 isoform X1 [K08495]
- GOSR2 (126938944): Golgi SNAP receptor complex member 2 [K08496]
- BNIP1 (126956366): vesicle transport protein SEC20 [K08497]
- STX6 (126940553): syntaxin-6 isoform X1 [K08498]
- STX8 (126939768): syntaxin-8 [K08501]
- BET1L (126936321): BET1-like protein [K08504]
- BET1 (126949941): BET1 homolog [K08504]
- 126951638: BET1 homolog [K08504]
- USE1 (126942397): vesicle transport protein USE1 [K08507]
- SNAP23 (126959873): synaptosomal-associated protein 23 isoform X1 [K08508]
- SNAP29 (126929694): synaptosomal-associated protein 29 [K08509]
- VAMP1 (126930462): vesicle-associated membrane protein 1 [K08510]
- VAMP8 (126933438): vesicle-associated membrane protein 8 [K08512]
- VAMP4 (126941437): vesicle-associated membrane protein 4 isoform X1 [K08513]
- VAMP5 (126933420): vesicle-associated membrane protein 5 [K08514]
- VAMP7 (126945499): vesicle-associated membrane protein 7 isoform X1 [K08515]
- YKT6 (126950180): synaptobrevin homolog YKT6 isoform X1 [K08516]
- 126953429: synaptobrevin homolog YKT6-like [K08516]
- SEC22B (126932530): vesicle-trafficking protein SEC22b [K08517]
- STX4 (126944235): syntaxin-4 isoform X1 [K13502]
- VAMP2 (126939815): vesicle-associated membrane protein 2 [K13504]
- VAMP3 (126952709): vesicle-associated membrane protein 3 [K13505]

Name of this pathway: SNARE interactions in vesicular transport - Macaca thibetana thibetana (Pere David's macaque)
KEGG pathway mthb04130
Class: Genetic Information Processing > Folding, sorting and degradation
